A KEGG organism pathway
Organism: Pyxicephalus adspersus (African bullfrog) (Eukaryotes > Animals > Amphibians > Anura)
Genes are placed on KEGG's reference pathway by orthology. The organism may not use every step.
Only part of this genome's gene assignments is listed here.

Reactions
- Succinate + Quinone => Fumarate + Hydroquinone. Quinone + Succinate <=> Hydroquinone + Fumarate (R02164, EC 1.3.5.1). Catalysed by succinate dehydrogenase (ubiquinone) flavoprotein subunit: SDHA (140331209); succinate dehydrogenase (ubiquinone) iron-sulfur subunit: SDHB (140341399); succinate dehydrogenase (ubiquinone) cytochrome b560 subunit: SDHC (140342335); succinate dehydrogenase (ubiquinone) membrane anchor subunit: SDHD (140340417).
- Ubiquinone + NADH + H+ => Ubiquinol + NAD+. Ubiquinone + NADH + H+ + 4 H+ <=> Ubiquinol + NAD+ + 4 H+ (R11945, EC 7.1.1.2). Catalysed by NADH-ubiquinone oxidoreductase chain 1: ND1 (41662617); NADH-ubiquinone oxidoreductase chain 3: ND3 (41662607); NADH-ubiquinone oxidoreductase chain 4: ND4 (41662603); NADH-ubiquinone oxidoreductase chain 4L: ND4L (41662625); NADH-ubiquinone oxidoreductase chain 6: ND6 (41662627); NADH dehydrogenase (ubiquinone) Fe-S protein 1: NDUFS1 (140335781); NADH dehydrogenase (ubiquinone) Fe-S protein 2: NDUFS2 (140342464); NADH dehydrogenase (ubiquinone) Fe-S protein 3: NDUFS3 (140337999); NADH dehydrogenase (ubiquinone) Fe-S protein 7: NDUFS7 (140326349); NADH dehydrogenase (ubiquinone) Fe-S protein 8: NDUFS8 (140340059); NADH dehydrogenase (ubiquinone) flavoprotein 1: NDUFV1 (140339536); NADH dehydrogenase (ubiquinone) flavoprotein 2: NDUFV2 (140330881).
- Ubiquinone + Succinate <=> Ubiquinol + Fumarate (R13223, EC 1.3.5.1). Catalysed by succinate dehydrogenase (ubiquinone) flavoprotein subunit: SDHA; succinate dehydrogenase (ubiquinone) iron-sulfur subunit: SDHB.

Other genes on the map
- UQCRFS1 (140338257): ubiquinol-cytochrome c reductase iron-sulfur subunit [K00411; EC 7.1.1.8]
- CYTB (41662628): ubiquinol-cytochrome c reductase cytochrome b subunit [K00412]
- CYTB (41662642): ubiquinol-cytochrome c reductase cytochrome b subunit [K00412]
- CYC1 (140330432): ubiquinol-cytochrome c reductase cytochrome c1 subunit [K00413]
- UQCRC1 (140337458): ubiquinol-cytochrome c reductase core subunit 1 [K00414]
- UQCRC2 (140336119): ubiquinol-cytochrome c reductase core subunit 2 [K00415]
- UQCRH (140336276): ubiquinol-cytochrome c reductase subunit 6 [K00416]
- UQCRQ (140323630): ubiquinol-cytochrome c reductase subunit 8 [K00418]
- UQCR10 (140333557): ubiquinol-cytochrome c reductase subunit 9 [K00419]
- UQCR11 (140326419): ubiquinol-cytochrome c reductase subunit 10 [K00420]
- PPA2 (140326771): inorganic pyrophosphatase [K01507; EC 3.6.1.1]
- PPA1 (140338846): inorganic pyrophosphatase [K01507; EC 3.6.1.1]
- ATP4A (140340436): H+/K+-exchanging ATPase subunit alpha [K01542; EC 7.2.2.19]
- ATP12A (140340305): non-gastric H+/K+-exchanging ATPase [K01544; EC 7.2.2.19]
- 140340450: non-gastric H+/K+-exchanging ATPase [K01544; EC 7.2.2.19]
- ATP8 (41662599): F-type H+-transporting ATPase subunit 8 [K02125]
- ATP6 (41662600): F-type H+-transporting ATPase subunit a [K02126]
- ATP5PB (140331682): F-type H+-transporting ATPase subunit b [K02127]
- ATP5MC2 (140327033): F-type H+-transporting ATPase subunit c [K02128]
- ATP5MC3 (140335615): F-type H+-transporting ATPase subunit c [K02128]
- ATP5MF (140335872): F-type H+-transporting ATPase subunit f [K02130]
- ATP5F1A (140332278): F-type H+-transporting ATPase subunit alpha [K02132]
- ATP5F1B (140328576): F-type H+-transporting ATPase subunit beta [K02133; EC 7.1.2.2]
- ATP5F1D (140326330): F-type H+-transporting ATPase subunit delta [K02134]
- ATP5F1E (140333087): F-type H+-transporting ATPase subunit epsilon [K02135]
- ATP5F1C (140324172): F-type H+-transporting ATPase subunit gamma [K02136]
- ATP5PO (140321541): F-type H+-transporting ATPase subunit O [K02137]
- ATP5PD (140325830): F-type H+-transporting ATPase subunit d [K02138]
- ATP5MG (140341359): F-type H+-transporting ATPase subunit g [K02140]
- ATP6V1H (140330788): V-type H+-transporting ATPase subunit H [K02144]
- ATP6V1A (140321659): V-type H+-transporting ATPase subunit A [K02145; EC 7.1.2.2]
- 140341938: V-type H+-transporting ATPase subunit A [K02145; EC 7.1.2.2]
- ATP6V0D2 (140330663): V-type H+-transporting ATPase subunit d [K02146]
- 140338619: V-type H+-transporting ATPase subunit d [K02146]
- ATP6V1B2 (140323092): V-type H+-transporting ATPase subunit B [K02147]
- ATP6V1B1 (140327323): V-type H+-transporting ATPase subunit B [K02147]
- ATP6V1C2 (140328157): V-type H+-transporting ATPase subunit C [K02148]
- ATP6V1C1 (140330575): V-type H+-transporting ATPase subunit C [K02148]
- ATP6V1D (140341924): V-type H+-transporting ATPase subunit D [K02149]
- ATP6V1E1 (140323173): V-type H+-transporting ATPase subunit E [K02150]
- ATP6V1F (140324224): V-type H+-transporting ATPase subunit F [K02151]
- ATP6V1G3 (140336224): V-type H+-transporting ATPase subunit G [K02152]
- ATP6V1G1 (140343102): V-type H+-transporting ATPase subunit G [K02152]
- ATP6V1G2 (140343832): V-type H+-transporting ATPase subunit G [K02152]
- ATP6V0E1 (140323667): V-type H+-transporting ATPase subunit e [K02153]
- ATP6V0E2 (140338802): V-type H+-transporting ATPase subunit e [K02153]
- ATP6V0A4 (140323144): V-type H+-transporting ATPase subunit a [K02154]
- ATP6V0A1 (140325934): V-type H+-transporting ATPase subunit a [K02154]
- ATP6V0A2 (140332733): V-type H+-transporting ATPase subunit a [K02154]
- TCIRG1 (140338797): V-type H+-transporting ATPase subunit a [K02154]
- ATP6V0C (140335191): V-type H+-transporting ATPase 16kDa proteolipid subunit [K02155]
- COX1 (41662623): cytochrome c oxidase subunit 1 [K02256; EC 7.1.1.9]
- COX10 (140325638): heme o synthase [K02257; EC 2.5.1.141]
- COX11 (140325864): cytochrome c oxidase assembly protein subunit 11 [K02258]
- COX17 (140321653): cytochrome c oxidase assembly protein subunit 17 [K02260]
- COX3 (41662601): cytochrome c oxidase subunit 3 [K02262]
- COX3 (41662640): cytochrome c oxidase subunit 3 [K02262]
- 140331092: cytochrome c oxidase subunit 4 [K02263]
- COX4I2 (140332964): cytochrome c oxidase subunit 4 [K02263]
- COX4I1 (140337688): cytochrome c oxidase subunit 4 [K02263]
- COX5A (140324355): cytochrome c oxidase subunit 5a [K02264]
- COX5B (140339390): cytochrome c oxidase subunit 5b [K02265]
- COX6A1 (140333678): cytochrome c oxidase subunit 6a [K02266]
- 140334463: cytochrome c oxidase subunit 6a [K02266]
- COX6B1 (140340582): cytochrome c oxidase subunit 6b [K02267]
- COX6C (140330594): cytochrome c oxidase subunit 6c [K02268]
- COX7A2 (140328731): cytochrome c oxidase subunit 7a [K02270]
- COX7A2L (140329484): cytochrome c oxidase subunit 7a [K02270]
- 140344051: cytochrome c oxidase subunit 7a [K02270]
- COX7B (140342952): cytochrome c oxidase subunit 7b [K02271]
- COX7C (140334079): cytochrome c oxidase subunit 7c [K02272]
- ATP6V0B (140336281): V-type H+-transporting ATPase 21kDa proteolipid subunit [K03661]
- 140324032: V-type H+-transporting ATPase S1 subunit [K03662]
- ATP6AP1 (140344362): V-type H+-transporting ATPase S1 subunit [K03662]
- NDUFS4 (140334360): NADH dehydrogenase (ubiquinone) Fe-S protein 4 [K03937]
- NDUFS5 (140335352): NADH dehydrogenase (ubiquinone) Fe-S protein 5 [K03938]
- NDUFS6 (140331160): NADH dehydrogenase (ubiquinone) Fe-S protein 6 [K03939]
- NDUFA2 (140323528): NADH dehydrogenase (ubiquinone) 1 alpha subcomplex subunit 2 [K03946]
- NDUFA3 (140341020): NADH dehydrogenase (ubiquinone) 1 alpha subcomplex subunit 3 [K03947]
- COXFA4 (140340685): NADH dehydrogenase (ubiquinone) 1 alpha subcomplex subunit 4 [K03948]
- NDUFA5 (140324034): NADH dehydrogenase (ubiquinone) 1 alpha subcomplex subunit 5 [K03949]
- NDUFA6 (140336781): NADH dehydrogenase (ubiquinone) 1 alpha subcomplex subunit 6 [K03950]
- NDUFA8 (140344380): NADH dehydrogenase (ubiquinone) 1 alpha subcomplex subunit 8 [K03952]
- NDUFA9 (140323356): NADH dehydrogenase (ubiquinone) 1 alpha subcomplex subunit 9 [K03953]
- NDUFA10 (140335667): NADH dehydrogenase (ubiquinone) 1 alpha subcomplex subunit 10 [K03954]
- NDUFAB1 (140335151): NADH dehydrogenase (ubiquinone) 1 alpha/beta subcomplex 1, acyl-carrier protein [K03955]
- NDUFB2 (140323281): NADH dehydrogenase (ubiquinone) 1 beta subcomplex subunit 2 [K03958]
- NDUFB3 (140335797): NADH dehydrogenase (ubiquinone) 1 beta subcomplex subunit 3 [K03959]
- NDUFB4 (140321683): NADH dehydrogenase (ubiquinone) 1 beta subcomplex subunit 4 [K03960]
- NDUFB5 (140328497): NADH dehydrogenase (ubiquinone) 1 beta subcomplex subunit 5 [K03961]
- NDUFB7 (140338214): NADH dehydrogenase (ubiquinone) 1 beta subcomplex subunit 7 [K03963]
- NDUFB8 (140339440): NADH dehydrogenase (ubiquinone) 1 beta subcomplex subunit 8 [K03964]
- NDUFB9 (140330508): NADH dehydrogenase (ubiquinone) 1 beta subcomplex subunit 9 [K03965]
- NDUFB10 (140335112): NADH dehydrogenase (ubiquinone) 1 beta subcomplex subunit 10 [K03966]
- NDUFC2 (140323881): NADH dehydrogenase (ubiquinone) 1 subunit C2 [K03968]
- CYCS (140331460): cytochrome c [K08738]
- 140335626: cytochrome c [K08738]
- NDUFB11 (140344172): NADH dehydrogenase (ubiquinone) 1 beta subcomplex subunit 11 [K11351]
- NDUFA12 (140323866): NADH dehydrogenase (ubiquinone) 1 alpha subcomplex subunit 12 [K11352]
- NDUFA13 (140326213): NADH dehydrogenase (ubiquinone) 1 alpha subcomplex subunit 13 [K11353]

Name of this pathway: Oxidative phosphorylation - Pyxicephalus adspersus (African bullfrog)
KEGG pathway pads00190
Class: Metabolism > Energy metabolism

Modules complete in this genome
- NADH dehydrogenase (ubiquinone) Fe-S protein/flavoprotein complex, mitochondria (M00143)
- Succinate dehydrogenase (ubiquinone) (M00148)
- Cytochrome bc1 complex respiratory unit (M00151)
- V-type ATPase, eukaryotes (M00160)
